Organism: Desulfovibrio subterraneus. Proteins placed by automatic annotation (unreviewed entries).

Other members. Genes: DSM101010T_17530 (A0A7J0BIK4)

Pathway: protein glycosylation (protein modification) in Desulfovibrio subterraneus.
